Organism: Cucumis sativus
Source: MapMan bin assignment (MapMan store resource 536)

Genes assigned to this bin (2):
- csav3_1g009200
- csav3_6g036580

MapMan bin: Chromatin organisation > post-translational histone modification > histone methylation > JmjC-domain histone demethylase activities > histone demethylase (PKDM9)
Identifier: 12.3.1.4.7
Parent bin: Chromatin organisation > post-translational histone modification > histone methylation > JmjC-domain histone demethylase activities
